A KEGG organism pathway
Organism: Momordica charantia (bitter melon) (Eukaryotes > Plants > Eudicots > Cucumber family)
The steps and any description are KEGG's general ones. This genome's genes are matched to them by orthology.

Genes
111009373: dynein light chain 1, cytoplasmic [K10418]
111009552: dynein light chain 1, cytoplasmic-like [K10418]
111010496: dynein light chain LC6, flagellar outer arm [K10418]
111013113: uncharacterized protein LOC111013113 [K10418]
111014529: dynein light chain 1, cytoplasmic-like [K10418]
111015000: dynein light chain-like [K10418]
111015562: dynein light chain LC6, flagellar outer arm [K10418]
CPA (111023329): F-actin-capping protein subunit alpha [K10364]
CPB (111006134): probable F-actin-capping protein subunit beta [K10365]
111005540: tubulin alpha-4 chain-like [K07374]
111017348: tubulin alpha chain [K07374]
111017762: tubulin alpha chain-like [K07374]
TUA5 (111021246): tubulin alpha-3 chain [K07374]
111022946: tubulin alpha-3 chain-like [K07374]
111008558: tubulin beta chain-like [K07375]
TUB9 (111010833): tubulin beta chain [K07375]
111013906: tubulin beta-6 chain [K07375]
111019446: tubulin beta chain-like [K07375]
111020797: tubulin beta-6 chain-like [K07375]
111021762: tubulin beta-5 chain [K07375]
111025859: tubulin beta-2 chain [K07375]
111025947: tubulin beta chain-like [K07375]
111016348: tubulin gamma-2 chain [K10389]
ARK2 (111016033): kinesin-like protein KIN-UB [K10396; EC 5.6.1.3]
111013671: kinesin-like protein KIN-5B [K10398]
111014333: kinesin-like protein KIN-5C isoform X1 [K10398]
111023581: kinesin-like protein KIN-5D [K10398]
ZCF125 (111005211): kinesin-like protein KIN-7N [K11498]
111007666: kinesin-like protein KIN-7E [K11498]
111007719: kinesin-like protein KIN-7D, mitochondrial [K11498]
111008261: kinesin-like protein KIN-7E [K11498]
HIK (111008775): kinesin-like protein NACK1 [K11498]
111011929: kinesin-like protein KIN-7C, mitochondrial [K11498]
111014073: kinesin-like protein KIN-7E [K11498]
111015460: kinesin-like protein KIN-7D, mitochondrial [K11498]
111016615: kinesin-like protein KIN-7O isoform X1 [K11498]
TES (111017109): kinesin-like protein NACK2 [K11498]
111017845: kinesin-like protein KIN-7K, chloroplastic [K11498]
111005553: kinesin-like protein KIN-8B isoform X1 [K26157]
111007460: kinesin-like protein KIN-8A isoform X1 [K26157]
111015154: kinesin-like protein KIN-10B isoform X1 [K10403]
111026144: kinesin-like protein KIN-10C isoform X1 [K10403]
111007051: kinesin-like protein KIN-12E [K10400]
111009274: kinesin-like protein KIN-12B [K10400]
POK1 (111009617): kinesin-like protein KIN-12C isoform X1 [K10400]
POK2 (111017151): kinesin-like protein KIN-12D isoform X1 [K10400]
111023913: kinesin-like protein KIN-12F isoform X1 [K10400]
111009764: kinesin-like protein KIN-13A [K10393]
111014594: kinesin-like protein KIN-13B [K10393]
111017986: kinesin-like protein KIN-13B [K10393]
XI-I (111004849): myosin-15 [K10357]
ATM2 (111010369): myosin-2 [K10357]
111013058: myosin-11 isoform X1 [K10357]
111016545: myosin-17-like [K10357]
XIF (111020383): myosin-12 [K10357]
XIJ (111023465): myosin-11 isoform X1 [K10357]
111024208: myosin-6-like isoform X1 [K10357]
111024549: myosin-7-like [K10357]
111005604: actin-7 [K10355]
111006249: actin-97-like [K10355]
111010105: actin-like [K10355]
111013625: actin-like [K10355]
111017077: actin-97-like [K10355]
111021666: actin-7-like [K10355]
111024846: actin [K10355]
111025177: actin-7 [K10355]
111010049: myosin-1-like

Name of this pathway: Motor proteins - Momordica charantia (bitter melon)
KEGG pathway mcha04814
Class: Cellular Processes > Cell motility
